RNA polymerase - Mesoplasma melaleucae
KEGG pathway eml03020
Organism: Mesoplasma melaleucae (Prokaryotes > Bacteria > Mycoplasmatota > Mesoplasma)
Genes are placed on KEGG's reference pathway by orthology. The organism may not use every step.
Only part of this genome's gene assignments is listed here.
Class: Genetic Information Processing > Transcription

Genes
* rpoA (EMELA_v1c01760): DNA-directed RNA polymerase subunit alpha [K03040; EC 2.7.7.6]
* rpoB (EMELA_v1c08190): DNA-directed RNA polymerase subunit beta [K03043; EC 2.7.7.6]
* rpoC (EMELA_v1c08180): DNA-directed RNA polymerase subunit beta' [K03046; EC 2.7.7.6]
* rpoE (EMELA_v1c08670): DNA-directed RNA polymerase subunit delta [K03048]
